Organism: Dioscorea dumetorum
Source: MapMan bin assignment (PLAZA 5.0)

Phosphorylation (4):
DDU348G0004, DDU407G0338, DDU512G0355, DDU556G0278

Dephosphorylation (4):
DDU027G0005, DDU002G0472, DDU232G0006, DDU272G0319

Hydrolysis and phosphorolysis (22):
DDU314G0144, DDU600G0003, DDU407G0720, DDU002G0386, DDU550G0912, DDU172G0013, DDU135G0014, DDU643G0079, DDU565G0344, DDU914G0055, DDU095G0005, DDU225G0018, DDU482G0133, DDU801G0381, DDU544G0045, DDU012G0011, DDU407G0200, DDU482G0065, DDU421G0160, DDU421G0116, DDU391G0012, DDU065G0001

Sugar translocation (7):
DDU375G0007, DDU556G0624, DDU592G0008, DDU594G0007, DDU613G0461, DDU681G0153, DDU774G0010

Maltose (4):
DDU093G0011, DDU524G0382, DDU616G0005, DDU743G0034

MapMan bin: Carbohydrate metabolism > starch metabolism > degradation
Identifier: 3.2.3
Parent bin: Carbohydrate metabolism > starch metabolism
Child terms with annotated genes: Carbohydrate metabolism > starch metabolism > degradation > phosphorylation (4); Carbohydrate metabolism > starch metabolism > degradation > dephosphorylation (4); Carbohydrate metabolism > starch metabolism > degradation > hydrolysis and phosphorolysis (22); Carbohydrate metabolism > starch metabolism > degradation > sugar translocation (7); Carbohydrate metabolism > starch metabolism > degradation > maltose metabolism (4)
